NAD Metabolism in Rappaport israeli B08008
Subsystem of EMBL GEMs Rappaport israeli B08008, a genome-scale metabolic model of Rappaport israeli B08008. It holds 5 reactions and 3 genes.
The model file names no subsystems; reactions are grouped by the subsystem or pathway that their identifiers have in BiGG, VMH, KEGG or MetaCyc, so a group may be only a fragment of its pathway.

1. Nicotinate-mononucleotide adenylyltransferase, EC 6.3.5.1
   ATP + Deamino-NAD+ + L-Glutamine + H2O => AMP + L-Glutamate + H+ + NAD+ + Diphosphate  (cytosol)
   Genes: WP_072282102.1

2. NMN synthetase, EC 2.4.2.12
   H+ + Nicotinamide + 5-Phospho-alpha-D-ribose 1-diphosphate => NMN + Diphosphate  (cytosol)
   Genes: WP_072282019.1

3. Nicotinamide ribonucleotide phosphohydrolase, EC 3.1.3.5
   H2O + NMN => Phosphate + N Ribosylnicotinamide C11H15N2O5  (cytosol)
   Genes: WP_072281300.1

4. Nucleotide phosphatase, EC 2.4.2.1
   H+ + Nicotinate + Alpha-D-Ribose 1-phosphate => Phosphate + Nicotinate D-ribonucleoside  (cytosol)

5. Nicotinate D-ribonucleotide synthase (ATP), EC 2.7.1.173
   ATP + Nicotinate D-ribonucleoside => ADP + H+ + Nicotinate D-ribonucleotide  (cytosol)
   Genes: WP_072281300.1

Genes: WP_072282102.1, WP_072281300.1, WP_072282019.1